Organism: Halopseudomonas bauzanensis. Proteins placed by automatic annotation (unreviewed entries).

Sub-pathway: CoA from (R)-pantothenate
Step 1 of 5: pantothenate kinase (EC 2.7.1.33). Genes: coaX (SAMN04487855_0156, A0A1I4QR53)
  (R)-pantothenate + ATP = (R)-4'-phosphopantothenate + ADP + H(+) [RHEA:16373]
Step 3 of 5: phosphopantothenoylcysteine decarboxylase (EC 4.1.1.36); phosphopantothenate--cysteine ligase (CTP) (EC 6.3.2.5). Genes: coaBC (SAMN04487855_1831, A0A1I4M134)
  N-[(R)-4-phosphopantothenoyl]-L-cysteine + H(+) = (R)-4'-phosphopantetheine + CO2 [RHEA:16793]
  (R)-4'-phosphopantothenate + L-cysteine + CTP = N-[(R)-4-phosphopantothenoyl]-L-cysteine + CMP + diphosphate + H(+) [RHEA:19397]
Step 4 of 5: pantetheine-phosphate adenylyltransferase (EC 2.7.7.3). Genes: coaD (SAMN04487855_0099, A0A031MET6)
  (R)-4'-phosphopantetheine + ATP + H(+) = 3'-dephospho-CoA + diphosphate [RHEA:19801]
Step 5 of 5: dephospho-CoA kinase (EC 2.7.1.24). Genes: coaE (SAMN04487855_0937, A0A1H9PKP4)
  3'-dephospho-CoA + ATP = ADP + CoA + H(+) [RHEA:18245]

Pathway: coenzyme A biosynthesis (cofactor biosynthesis) in Halopseudomonas bauzanensis.
